L-isoleucine biosynthesis in Leptospira semungkisensis

Class: Amino-acid biosynthesis. Proteins placed by automatic annotation (unreviewed entries).

Sub-pathway: 2-oxobutanoate from L-threonine
Step 1 of 1: threonine ammonia-lyase (EC 4.3.1.19). Genes: ilvA (EHO59_12510, A0A4R9FQC7)
  L-threonine = 2-oxobutanoate + NH4(+) [RHEA:22108]

Sub-pathway: L-isoleucine from 2-oxobutanoate
Step 1 of 4: acetolactate synthase (EC 2.2.1.6). Genes: ilvB (EHO59_12305, A0A4R9FQM9), ilvN (EHO59_12300, A0A4R9FS62), ilvB (EHO59_06905, A0A4R9G9S7)
  2 pyruvate + H(+) = (2S)-2-acetolactate + CO2 [RHEA:25249]
Step 2 of 4: ketol-acid reductoisomerase (NADP(+)) (EC 1.1.1.86); ketol-acid reductoisomerase [NAD(P)(+)] (EC 1.1.1.383). Genes: ilvC (EHO59_03830, A0A4R9G6L5)
  (2R)-2,3-dihydroxy-3-methylbutanoate + NADP(+) = (2S)-2-acetolactate + NADPH + H(+) [RHEA:22068]
  (2R,3R)-2,3-dihydroxy-3-methylpentanoate + NADP(+) = (S)-2-ethyl-2-hydroxy-3-oxobutanoate + NADPH + H(+) [RHEA:13493]
Step 3 of 4: dihydroxy-acid dehydratase (EC 4.2.1.9). Genes: ilvD (EHO59_01390, A0A4R9G603)
  (2R,3R)-2,3-dihydroxy-3-methylpentanoate = (S)-3-methyl-2-oxopentanoate + H2O [RHEA:27694]
  (2R)-2,3-dihydroxy-3-methylbutanoate = 3-methyl-2-oxobutanoate + H2O [RHEA:24809]
Step 4 of 4: branched-chain-amino-acid transaminase (EC 2.6.1.42). Genes: ilvE (EHO59_03405, A0A4R9G8H7)
  L-valine + 2-oxoglutarate = 3-methyl-2-oxobutanoate + L-glutamate [RHEA:24813]
  L-isoleucine + 2-oxoglutarate = (S)-3-methyl-2-oxopentanoate + L-glutamate [RHEA:24801]
  L-leucine + 2-oxoglutarate = 4-methyl-2-oxopentanoate + L-glutamate [RHEA:18321]
